F511_38864 targets
Dorcoceras hygrometricum, PlantRegMap

Method: promoter motif matches that lie in conserved elements or pass the FunTFBS conservation filter

Targets with a functional binding site (FunTFBS) (7):
F511_06873, F511_11636, F511_13004, F511_13547, F511_15075, F511_21397, F511_22437

Targets with a motif in a conserved element (85):
F511_40954 F511_18165 F511_19140 F511_05165 F511_32224 F511_01829 F511_15645 F511_24692 F511_06098 F511_36326 F511_41708 F511_11778 F511_36222 F511_00032 F511_13977 F511_33561 F511_06332 F511_22044 F511_33563 F511_07981 F511_32868 F511_19568 F511_04406 F511_40152 F511_02483
F511_27403 F511_37393 F511_10568 F511_03170 F511_00666 F511_04636 F511_37157 F511_29546 F511_39890 F511_37464 F511_30082 F511_15999 F511_26660 F511_00739 F511_01028 F511_01806 F511_26585 F511_14176 F511_06888 F511_06030 F511_13366 F511_28574 F511_25361 F511_13617 F511_14372
F511_22347 F511_27577 F511_29857 F511_24702 F511_18952 F511_18895 F511_11074 F511_26648 F511_09986 F511_41482 F511_11268 F511_20301 F511_01988 F511_33041 F511_25507 F511_24181 F511_09160 F511_28334 F511_10137 F511_02079 F511_41174 F511_24672 F511_00611 F511_38864 F511_21890
F511_18187 F511_09598 F511_32886 F511_41612 F511_21464 F511_23503 F511_23870 F511_13808 F511_03217 F511_34160
